One subsystem of EMBL GEMs Enterovibrio norvegicus DSM 15893, a genome-scale metabolic model of Enterovibrio norvegicus DSM 15893: 33 reactions and 31 genes.
The model file names no subsystems; reactions are grouped by the subsystem or pathway that their identifiers have in BiGG, VMH, KEGG or MetaCyc, so a group may be only a fragment of its pathway.

1. Acetylornithine deacetylase, EC 3.5.1.16
   N2-Acetyl-L-ornithine + H2O => Acetate + Ornithine  (cytosol)

2. Ornithine carbamoyltransferase, EC 2.1.3.3
   Carbamoyl phosphate + Ornithine <=> L-Citrulline + H+ + Phosphate  (cytosol)
   Genes: argF

3. Argininosuccinate synthase, EC 6.3.4.5
   L-Aspartate + ATP + L-Citrulline => AMP + N(omega)-(L-Arginino)succinate + H+ + Diphosphate  (cytosol)
   Genes: BM082_RS09360 or argH

4. Argininosuccinate lyase, EC 4.3.2.1
   N(omega)-(L-Arginino)succinate <=> L-Arginine + Fumarate  (cytosol)
   Genes: argH

5. Arginine decarboxylase, EC 4.1.1.19
   L-Arginine + H+ => Agmatine + CO2  (cytosol)
   Genes: adiA or speA

6. Agmatinase, EC 3.5.3.11
   Agmatine + H2O => Putrescine + Urea  (cytosol)
   Genes: rocF or speB

7. L Arginine pyruvate transaminase, EC 2.6.1.84
   L-Arginine + Pyruvate <=> L-Alanine + 2-Oxoarginine  (cytosol)
   Genes: pdxR

8. Oxoarginine decarboxylase, EC 4.1.1.75
   H+ + 2-Oxoarginine => CO2 + 4-Guanidinobutanal  (cytosol)

9. 4 Guanidinobutanoate, EC 1.2.1.54
   H2O + NAD+ + 4-Guanidinobutanal => 2 H+ + NADH + 4 Guanidinobutanoate  (cytosol)
   Genes: BM082_RS20905

10. 4-Guanidinobutanoate amidinohydrolase, EC 3.5.3.7
   H2O + 4 Guanidinobutanoate => 4-Aminobutanoate + Urea  (cytosol)

11. Arginine succinyltransferase, EC 2.3.1.109
   L-Arginine + Succinyl-CoA => CoA + H+ + N2-Succinyl-L-arginine  (cytosol)
   Genes: astA

12. Succinylarginine dihydrolase, EC 3.5.3.23
   2 H+ + 2 H2O + N2-Succinyl-L-arginine => CO2 + 2 Ammonium + N2-Succinyl-L-ornithine  (cytosol)
   Genes: BM082_RS09240

13. Succinylornithine transaminase, EC 2.6.1.81
   2-Oxoglutarate + N2-Succinyl-L-ornithine => L-Glutamate + N2-Succinyl-L-glutamate 5-semialdehyde  (cytosol)
   Genes: BM082_RS09240

14. N-acetylglutamate synthase, EC 2.3.1.1
   Acetyl-CoA + L-Glutamate => N-Acetyl-L-glutamate + CoA + H+  (cytosol)
   Genes: WP_017012242.1

15. Acetylglutamate kinase, EC 2.7.2.8
   N-Acetyl-L-glutamate + ATP => N-Acetyl-L-glutamyl 5-phosphate + ADP  (cytosol)
   Genes: argB

16. N-acetyl-g-glutamyl-phosphate reductase, EC 1.2.1.38
   N-Acetyl-L-glutamate 5-semialdehyde + NADP+ + Phosphate <=> N-Acetyl-L-glutamyl 5-phosphate + H+ + NADPH  (cytosol)
   Genes: argC

17. Acetylornithine transaminase, EC 2.6.1.11
   N2-Acetyl-L-ornithine + 2-Oxoglutarate <=> N-Acetyl-L-glutamate 5-semialdehyde + L-Glutamate  (cytosol)
   Genes: BM082_RS09240

18. Glutamate 5-kinase, EC 2.7.2.11
   ATP + L-Glutamate => ADP + L-Glutamate 5-phosphate  (cytosol)
   Genes: proB

19. Glutamate-5-semialdehyde dehydrogenase, EC 1.2.1.41
   L-Glutamate 5-phosphate + H+ + NADPH => L-Glutamate 5-semialdehyde + NADP+ + Phosphate  (cytosol)
   Genes: BM082_RS11440

20. L-glutamate 5-semialdehyde dehydratase (spontaneous)
   L-Glutamate 5-semialdehyde => 1-Pyrroline-5-carboxylate + H+ + H2O  (cytosol)
   Genes: none (spontaneous)

21. 1-pyrroline-5-carboxylate dehydrogenase, EC 1.5.1.12
   1-Pyrroline-5-carboxylate + 2 H2O + NAD+ => L-Glutamate + H+ + NADH  (cytosol)
   Genes: putA

22. Pyrroline-5-carboxylate reductase, EC 1.5.1.2
   1-Pyrroline-5-carboxylate + 2 H+ + NADPH => NADP+ + L-Proline  (cytosol)
   Genes: proC

23. Proline dehydrogenase, EC 1.5.99.8
   FAD + L-Proline => 1-Pyrroline-5-carboxylate + FADH2 + H+  (cytosol)
   Genes: putA

24. Succinylglutamic semialdehyde dehydrogenase, EC 1.2.1.71
   H2O + NAD+ + N2-Succinyl-L-glutamate 5-semialdehyde => 2 H+ + NADH + N2-Succinyl-L-glutamate  (cytosol)
   Genes: astD

25. Succinylglutamate desuccinylase, EC 3.5.1.96
   H2O + N2-Succinyl-L-glutamate => L-Glutamate + Succinate  (cytosol)
   Genes: WP_074925542.1

26. Ornithine cyclodeaminase, EC 4.3.1.12
   Ornithine => Ammonium + L-Proline  (cytosol)
   Genes: BM082_RS22075

27. Aminopeptidase (pro-gly)
   H2O + L-Prolinylglycine => Glycine + L-Proline  (cytosol)
   Genes: pepB or pepA or BM082_RS11475 or pepN

28. Arginine decarboxylase, EC 4.1.1.19
   L-Arginine + H+ => Agmatine + CO2  (periplasm)
   Genes: speA

29. Carbamoyl-phosphate synthase (glutamine-hydrolysing), EC 6.3.5.5
   2 ATP + L-Glutamine + H2O + Bicarbonate => 2 ADP + Carbamoyl phosphate + L-Glutamate + 2 H+ + Phosphate  (cytosol)
   Genes: carA or carB or (carA and carB)

30. Succinate-semialdehyde dehydrogenase (NAD), EC 1.2.1.24
   H2O + NAD+ + Succinic semialdehyde => 2 H+ + NADH + Succinate  (cytosol)
   Genes: BM082_RS04235 or BM082_RS23040

31. Succinate-semialdehyde dehydrogenase (NADP), EC 1.2.1.79
   H2O + NADP+ + Succinic semialdehyde => 2 H+ + NADPH + Succinate  (cytosol)
   Genes: BM082_RS04235 or BM082_RS04530 or BM082_RS23040

32. Glutathionylspermidine amidase, EC 3.5.1.-, 3.5.1.78
   Glutathionylspermidine + H2O => Reduced glutathione + Spermidine  (cytosol)
   Genes: BM082_RS16940

33. Glutathionylspermidine synthetase, EC 6.3.1.8, 6.3.1.9
   ATP + Reduced glutathione + Spermidine => ADP + Glutathionylspermidine + H+ + Phosphate  (cytosol)
   Genes: BM082_RS16940

Subsystem: Arginine and proline metabolism